Organism: Helicobacter canadensis MIT 98-5491. Proteins placed by automatic annotation (unreviewed entries).

Sub-pathway: L-glutamate from L-proline
Step 2 of 2: L-glutamate gamma-semialdehyde dehydrogenase (EC 1.2.1.88). Genes: putA (HCAN_1224, C5ZXR5)
  L-glutamate 5-semialdehyde + NAD(+) + H2O = L-glutamate + NADH + 2 H(+) [RHEA:30235]

Pathway: L-proline degradation into L-glutamate (amino-acid degradation) in Helicobacter canadensis MIT 98-5491.
